Organism: Homo sapiens
Evidence: text mining, prediction, high-throughput screens or automatic expansion of pathway diagrams; not curated as such by hand

Text-mined or predicted regulation:
Transcription factors without a cited paper, each regulates transcription of [this gene product]: CEBPA, CTCF, ETS1, FOXA1, GATA3, SPI1, STAT1, TFAP2C [PAZAR, DoRothEA confidence D]; EGR1 [ENCODE-proximal, PAZAR, DoRothEA confidence D]; ELK1 [ReMap, DoRothEA confidence D]; ESR1 [HOCOMOCO, JASPAR, PAZAR, DoRothEA confidence C]

Target: WDR45B
Identifier: Q5MNZ6
Protein name: WD repeat domain phosphoinositide-interacting protein 3